Siroheme biosynthesis in Actinocatenispora rupis

Class: Porphyrin-containing compound metabolism. Proteins placed by automatic annotation (unreviewed entries).

Sub-pathway: sirohydrochlorin from precorrin-2
Step 1 of 1: precorrin-2 dehydrogenase (EC 1.3.1.76). Genes: cobA (Aru02nite_22430, A0A8J3NDD0)
  precorrin-2 + NAD(+) = sirohydrochlorin + NADH + 2 H(+) [RHEA:15613]
